Secondary metabolism > phenolics > p-coumaroyl-CoA biosynthesis > phenylalanine ammonia lyase activity > substrate adaptor of regulatory SCF ubiquitin ligase (SAGL1)
Phyllostachys edulis, MapMan bin assignment (PLAZA 5.0)

Identifier: 9.2.1.1.3
Parent bin: Secondary metabolism > phenolics > p-coumaroyl-CoA biosynthesis > phenylalanine ammonia lyase activity

Genes assigned to this bin (5):
- PH02Gene12045
- PH02Gene19441
- PH02Gene23055
- PH02Gene32516
- PH02Gene42628
